A KEGG organism pathway
Organism: Candidatus Tokpelaia hoelldoblerii (Prokaryotes > Bacteria > Alphaproteobacteria > Tokpelaia)
Derived from the reference map by orthology, which does not show that the pathway is active here.

## Reaction sequence 1
(1) 3-Phospho-D-glycerate <=> 3-Phosphonooxypyruvate. 3-Phospho-D-glycerate + NAD+ <=> 3-Phosphonooxypyruvate + NADH + H+ (R01513, EC 1.1.1.95). Catalysed by D-3-phosphoglycerate dehydrogenase / 2-oxoglutarate reductase: BHV28_02900.
(2) 3-Phosphonooxypyruvate <=> O-Phospho-L-serine. O-Phospho-L-serine + 2-Oxoglutarate <=> 3-Phosphonooxypyruvate + L-Glutamate (R04173, EC 2.6.1.52). Catalysed by phosphoserine aminotransferase: BHV28_02890.
(3) O-Phospho-L-serine => L-Serine. O-Phospho-L-serine + H2O <=> L-Serine + Orthophosphate (R00582, EC 3.1.3.3). Catalysed by phosphoserine phosphatase: serB (BHV28_12860).

## Reaction sequence 2
(1) Choline => Betaine aldehyde. Choline + Acceptor <=> Betaine aldehyde + Reduced acceptor (R01025, EC 1.1.99.1). Catalysed by choline dehydrogenase: betA (BHV28_01360).
(2) Betaine aldehyde => Betaine. Betaine aldehyde + NAD+ + H2O <=> Betaine + NADH + 2 H+ (R02565, EC 1.2.1.8). Catalysed by betaine-aldehyde dehydrogenase: betB (BHV28_01370), BHV28_16070. Alternatively: Betaine aldehyde + NADP+ + H2O <=> Betaine + NADPH + 2 H+ (R02566, EC 1.2.1.8). Catalysed by betaine-aldehyde dehydrogenase: betB, BHV28_16070.

## Reaction sequence 3
(1) Glycine + Lipoylprotein <=> [Protein]-S8-aminomethyldihydrolipoyllysine + CO2 (R03425, EC 1.4.4.2). Catalysed by glycine cleavage system P protein (glycine dehydrogenase): gcvP (BHV28_03220).
(2) [Protein]-S8-aminomethyldihydrolipoyllysine + Tetrahydrofolate <=> Dihydrolipoylprotein + 5,10-Methylenetetrahydrofolate + Ammonia (R04125, EC 2.1.2.10). Catalysed by glycine cleavage system T protein (aminomethyltransferase): BHV28_03240.
(3) Dihydrolipoylprotein => Lipoylprotein. Dihydrolipoylprotein + NAD+ <=> Lipoylprotein + NADH + H+ (R03815, EC 1.8.1.4). Catalysed by dihydrolipoyl dehydrogenase: BHV28_17160, BHV28_08290.
(4) From the substrate of step 2: Glycine + Tetrahydrofolate => Ammonia + 5,10-Methylenetetrahydrofolate. Glycine + Tetrahydrofolate + NAD+ <=> 5,10-Methylenetetrahydrofolate + Ammonia + CO2 + NADH + H+ (R01221, EC 1.4.1.27). Catalysed by glycine cleavage system P protein (glycine dehydrogenase): gcvP; dihydrolipoyl dehydrogenase: BHV28_17160, BHV28_08290; glycine cleavage system T protein (aminomethyltransferase): BHV28_03240; glycine cleavage system H protein: gcvH (BHV28_03230).

## Reaction sequence 4 (genes listed for only part of it)
(1) L-Aspartate => 4-Phospho-L-aspartate. ATP + L-Aspartate <=> ADP + 4-Phospho-L-aspartate (R00480, EC 2.7.2.4). Catalysed by aspartate kinase: BHV28_02830.
(2) 4-Phospho-L-aspartate => L-Aspartate 4-semialdehyde. L-Aspartate 4-semialdehyde + Orthophosphate + NADP+ <=> 4-Phospho-L-aspartate + NADPH + H+ (R02291, EC 1.2.1.11). Catalysed by aspartate-semialdehyde dehydrogenase: asd (BHV28_03210).
(3) L-Aspartate 4-semialdehyde <=> L-Homoserine. Reaction R01773 or R01775. No gene is listed for this step.
(4) L-Homoserine => O-Phospho-L-homoserine. ATP + L-Homoserine <=> ADP + O-Phospho-L-homoserine (R01771, EC 2.7.1.39). Catalysed by homoserine kinase type II: thrB (BHV28_14090).
(5) O-Phospho-L-homoserine => L-Threonine. O-Phospho-L-homoserine + H2O <=> L-Threonine + Orthophosphate (R01466, EC 4.2.3.1). Catalysed by threonine synthase: thrC (BHV28_14030).

## Further reactions
Glycine <=> L-Serine. 5,10-Methylenetetrahydrofolate + Glycine + H2O <=> Tetrahydrofolate + L-Serine (R00945, EC 2.1.2.1). Catalysed by glycine hydroxymethyltransferase: glyA (BHV28_07700).
L-Serine => Pyruvate. L-Serine <=> Pyruvate + Ammonia (R00220, EC 4.3.1.17, 4.3.1.19). Catalysed by L-serine dehydratase: sda (BHV28_08360); threonine dehydratase: BHV28_09840.
Glycine <=> L-2-Amino-3-oxobutanoic acid. Acetyl-CoA + Glycine <=> CoA + L-2-Amino-3-oxobutanoic acid (R00371, EC 2.3.1.29). Catalysed by glycine C-acetyltransferase: BHV28_03130.
Glycine => 5-Aminolevulinate. Succinyl-CoA + Glycine <=> 5-Aminolevulinate + CoA + CO2 (R00830, EC 2.3.1.37). Catalysed by 5-aminolevulinate synthase: BHV28_11900.
L-Threonine => 2-Oxobutanoate. L-Threonine <=> 2-Oxobutanoate + Ammonia (R00996, EC 4.3.1.19). Catalysed by threonine dehydratase: BHV28_09840.
L-Serine => Phosphatidylserine. CDP-diacylglycerol + L-Serine <=> CMP + Phosphatidylserine (R01800, EC 2.7.8.8). Catalysed by CDP-diacylglycerol---serine O-phosphatidyltransferase: BHV28_12340.
L-Serine => L-Tryptophan. L-Serine + Indoleglycerol phosphate <=> L-Tryptophan + D-Glyceraldehyde 3-phosphate + H2O (R02722, EC 4.2.1.20). Catalysed by tryptophan synthase alpha chain: trpA (BHV28_17080); tryptophan synthase beta chain: trpB (BHV28_17070).
D-Glycerate => 2-Phospho-D-glycerate. D-Glycerate + ATP <=> 2-Phospho-D-glycerate + ADP (R08572, EC 2.7.1.165). Catalysed by glycerate 2-kinase: BHV28_04920.
2-Phospho-D-glycerate <=> 3-Phospho-D-glycerate (R01518, EC 5.4.2.11). Catalysed by 2,3-bisphosphoglycerate-dependent phosphoglycerate mutase: gpmA (BHV28_10350).

Name of this pathway: Glycine, serine and threonine metabolism - Candidatus Tokpelaia hoelldoblerii
KEGG pathway thd00260
Class: Metabolism > Amino acid metabolism

## Modules complete in this genome
Serine biosynthesis, glycerate-3P => serine (M00020)
Betaine biosynthesis, choline => betaine (M00555)
Glycine cleavage system (M00621)
